Organism: Schleiferilactobacillus shenzhenensis LY-73. Proteins placed by automatic annotation (unreviewed entries).

Member: beta-ketoacyl-[acyl-carrier-protein] synthase III (EC 2.3.1.180). Genes: fabH (L248_1758, U4TIE4)
  malonyl-[ACP] + acetyl-CoA + H(+) = 3-oxobutanoyl-[ACP] + CO2 + CoA [RHEA:12080]
Member: beta-ketoacyl-[acyl-carrier-protein] synthase I (EC 2.3.1.41); beta-ketoacyl-[acyl-carrier-protein] synthase II (EC 2.3.1.179). Genes: fabF (L248_1762, U4TIE6)
  a fatty acyl-[ACP] + malonyl-[ACP] + H(+) = a 3-oxoacyl-[ACP] + holo-[ACP] + CO2 [RHEA:22836]
  (9Z)-hexadecenoyl-[ACP] + malonyl-[ACP] + H(+) = 3-oxo-(11Z)-octadecenoyl-[ACP] + holo-[ACP] + CO2 [RHEA:55040]
Other members. Genes: acpP (L248_1759, U4TKP8), accB (L248_1764, U4TKQ1), acpP (L248_2665, U4TW27)

Pathway: fatty acid biosynthesis (lipid metabolism) in Schleiferilactobacillus shenzhenensis LY-73.
